Organism: Vannielia litorea. Proteins placed by automatic annotation (unreviewed entries).

Member: aldose 1-epimerase (EC 5.1.3.3). Genes: SAMN05444002_3881 (A0A1N6IGX8)
  alpha-D-glucose = beta-D-glucose [RHEA:10264]

Pathway: hexose metabolism (carbohydrate metabolism) in Vannielia litorea.
